Pathway: Sulfur metabolism - Flavobacterium agricola
KEGG pathway fag00920
Organism: Flavobacterium agricola (Prokaryotes > Bacteria > Bacteroidota > Flavobacterium)
Projected from a reference pathway through KEGG orthologs, so not all of it need apply to this organism.
Only part of this genome's gene assignments is listed here.
Class: Metabolism > Energy metabolism

Reactions
Sulfate <=> Adenylyl sulfate. ATP + Sulfate <=> Diphosphate + Adenylyl sulfate (R00529, EC 2.7.7.4). Catalysed by sulfate adenylyltransferase subunit 1: K5I29_12540; sulfate adenylyltransferase subunit 2: cysD (K5I29_12545).
3'-Phosphoadenylyl sulfate => Sulfite. Thioredoxin + 3'-Phosphoadenylyl sulfate <=> Thioredoxin disulfide + Sulfite + Adenosine 3',5'-bisphosphate (R02021, EC 1.8.4.8). Catalysed by phosphoadenosine phosphosulfate reductase: K5I29_12550.
Sulfite <=> Hydrogen sulfide. Hydrogen sulfide + 3 NADP+ + 3 H2O <=> Sulfite + 3 NADPH + 3 H+ (R00858, EC 1.8.1.2). Catalysed by sulfite reductase (NADPH) flavoprotein alpha-component: K5I29_06565.
L-Serine => O-Acetyl-L-serine. L-Serine + Acetyl-CoA <=> O-Acetyl-L-serine + CoA (R00586, EC 2.3.1.30). Catalysed by serine O-acetyltransferase: K5I29_01025.
Thiosulfate => Tetrathionate. 2 Thiosulfate + Decylubiquinone <=> Tetrathionate + Decylubiquinol (R07177, EC 1.8.5.2). Catalysed by thiosulfate dehydrogenase (quinone): K5I29_03045.
3'-Phosphoadenylyl sulfate => Adenylyl sulfate. 3'-Phosphoadenylyl sulfate + H2O <=> Adenylyl sulfate + Orthophosphate (R00508, EC 3.1.3.7). Catalysed by bifunctional oligoribonuclease and PAP phosphatase NrnA: K5I29_06500.
Thiosulfate => Sulfite. Thiosulfate + Cyanide ion <=> Sulfite + Thiocyanate (R01931, EC 2.8.1.1). Catalysed by thiosulfate sulfurtransferase: K5I29_06130.
